Siroheme biosynthesis in Halomonas halmophila

Class: Porphyrin-containing compound metabolism. Proteins placed by automatic annotation (unreviewed entries).

Other members. Genes: HHA01_05300 (A0A4Y4EWP5), HHA01_08840 (A0A4Y4EXK2)
